Pathway: Aminoacyl-tRNA biosynthesis - Aminipila terrae
KEGG pathway amic00970
Organism: Aminipila terrae (Prokaryotes > Bacteria > Clostridia > Aminipila)
Genes are placed on KEGG's reference pathway by orthology. The organism may not use every step.
Class: Genetic Information Processing > Translation

Reactions
- L-Alanine => L-Alanyl-tRNA. ATP + L-Alanine + tRNA(Ala) <=> AMP + Diphosphate + L-Alanyl-tRNA (R03038, EC 6.1.1.7). Catalysed by alanyl-tRNA synthetase: Ami3637_09185.
- L-Arginine => L-Arginyl-tRNA(Arg). ATP + L-Arginine + tRNA(Arg) <=> AMP + Diphosphate + L-Arginyl-tRNA(Arg) (R03646, EC 6.1.1.19). Catalysed by arginyl-tRNA synthetase: Ami3637_12190.
- L-Asparagine => L-Asparaginyl-tRNA(Asn). ATP + L-Asparagine + tRNA(Asn) <=> AMP + Diphosphate + L-Asparaginyl-tRNA(Asn) (R03648, EC 6.1.1.22). Catalysed by asparaginyl-tRNA synthetase: asnS (Ami3637_10580).
- L-Asparaginyl-tRNA(Asn) => L-Aspartyl-tRNA(Asn). L-Asparaginyl-tRNA(Asn) + L-Glutamate + Orthophosphate + ADP <=> L-Aspartyl-tRNA(Asn) + L-Glutamine + ATP + H2O (R04212, EC 6.3.5.6). Catalysed by aspartyl-tRNA(Asn)/glutamyl-tRNA(Gln) amidotransferase subunit B: gatB (Ami3637_13745); aspartyl-tRNA(Asn)/glutamyl-tRNA(Gln) amidotransferase subunit C: gatC (Ami3637_13735).
- L-Cysteine => L-Cysteinyl-tRNA(Cys). ATP + L-Cysteine + tRNA(Cys) <=> AMP + Diphosphate + L-Cysteinyl-tRNA(Cys) (R03650, EC 6.1.1.16). Catalysed by cysteinyl-tRNA synthetase: Ami3637_10660.
- L-Glutamine => Glutaminyl-tRNA. ATP + L-Glutamine + tRNA(Gln) <=> AMP + Diphosphate + Glutaminyl-tRNA (R03652, EC 6.1.1.18). Catalysed by glutaminyl-tRNA synthetase: Ami3637_08550.
- Glutaminyl-tRNA => L-Glutamyl-tRNA(Gln). Glutaminyl-tRNA + L-Glutamate + Orthophosphate + ADP <=> L-Glutamyl-tRNA(Gln) + L-Glutamine + ATP + H2O (R03905, EC 6.3.5.7). Catalysed by aspartyl-tRNA(Asn)/glutamyl-tRNA(Gln) amidotransferase subunit B: gatB; aspartyl-tRNA(Asn)/glutamyl-tRNA(Gln) amidotransferase subunit C: gatC.
- L-Histidine => L-Histidyl-tRNA(His). ATP + L-Histidine + tRNA(His) <=> AMP + Diphosphate + L-Histidyl-tRNA(His) (R03655, EC 6.1.1.21). Catalysed by histidyl-tRNA synthetase: Ami3637_16045.
- L-Isoleucine => L-Isoleucyl-tRNA(Ile). ATP + L-Isoleucine + tRNA(Ile) <=> AMP + Diphosphate + L-Isoleucyl-tRNA(Ile) (R03656, EC 6.1.1.5). Catalysed by isoleucyl-tRNA synthetase: Ami3637_01440.
- L-Leucine => L-Leucyl-tRNA. ATP + L-Leucine + tRNA(Leu) <=> AMP + Diphosphate + L-Leucyl-tRNA (R03657, EC 6.1.1.4). Catalysed by leucyl-tRNA synthetase: Ami3637_16070.
- L-Methionine => L-Methionyl-tRNA. ATP + L-Methionine + tRNA(Met) <=> AMP + Diphosphate + L-Methionyl-tRNA (R03659, EC 6.1.1.10). Catalysed by methionyl-tRNA synthetase: metG (Ami3637_10445).
- L-Phenylalanine => L-Phenylalanyl-tRNA(Phe). ATP + L-Phenylalanine + tRNA(Phe) <=> AMP + Diphosphate + L-Phenylalanyl-tRNA(Phe) (R03660, EC 6.1.1.20). Catalysed by phenylalanyl-tRNA synthetase alpha chain: pheS (Ami3637_12165); phenylalanyl-tRNA synthetase beta chain: Ami3637_12170.
- L-Proline => L-Prolyl-tRNA(Pro). ATP + L-Proline + tRNA(Pro) <=> AMP + Diphosphate + L-Prolyl-tRNA(Pro) (R03661, EC 6.1.1.15). Catalysed by prolyl-tRNA synthetase: Ami3637_10635.
- L-Serine => L-Seryl-tRNA(Ser). ATP + L-Serine + tRNA(Ser) <=> AMP + Diphosphate + L-Seryl-tRNA(Ser) (R03662, EC 6.1.1.11). Catalysed by seryl-tRNA synthetase: serS (Ami3637_08080).
- L-Tryptophan => L-Tryptophanyl-tRNA(Trp). ATP + L-Tryptophan + tRNA(Trp) <=> AMP + Diphosphate + L-Tryptophanyl-tRNA(Trp) (R03664, EC 6.1.1.2). Catalysed by tryptophanyl-tRNA synthetase: trpS (Ami3637_07420).
- L-Valine => L-Valyl-tRNA(Val). ATP + L-Valine + tRNA(Val) <=> AMP + Diphosphate + L-Valyl-tRNA(Val) (R03665, EC 6.1.1.9). Catalysed by valyl-tRNA synthetase: Ami3637_03180.
- L-Aspartate => L-Aspartyl-tRNA(Asp). tRNA(Asp) + L-Aspartate + ATP <=> L-Aspartyl-tRNA(Asp) + Diphosphate + AMP (R05577, EC 6.1.1.12). Catalysed by aspartyl-tRNA synthetase: aspS (Ami3637_13750), aspS (Ami3637_16050).
- L-Serine => L-Seryl-tRNA(Sec). ATP + L-Serine + tRNA(Sec) <=> AMP + Diphosphate + L-Seryl-tRNA(Sec) (R08218, EC 6.1.1.11). Catalysed by seryl-tRNA synthetase: serS.

Other genes on the map
- Ami3637_02175: tRNA-Ala [K14218]
- Ami3637_06705: tRNA-Ala [K14218]
- Ami3637_08245: tRNA-Ala [K14218]
- Ami3637_08265: tRNA-Ala [K14218]
- Ami3637_04630: tRNA-Arg [K14219]
- Ami3637_06700: tRNA-Arg [K14219]
- Ami3637_12885: tRNA-Arg [K14219]
- Ami3637_12955: tRNA-Arg [K14219]
- Ami3637_13650: tRNA-Arg [K14219]
- Ami3637_12210: tRNA-Asn [K14220]
- Ami3637_12850: tRNA-Asn [K14220]
- Ami3637_12495: tRNA-Asp [K14221]
- Ami3637_12860: tRNA-Asp [K14221]
- Ami3637_12930: tRNA-Asp [K14221]
- Ami3637_12510: tRNA-Cys [K14222]
- Ami3637_12505: tRNA-Gln [K14223]
- Ami3637_12960: tRNA-Gln [K14223]
- Ami3637_02100: tRNA-Glu [K14224]
- Ami3637_02125: tRNA-Glu [K14224]
- Ami3637_02160: tRNA-Glu [K14224]
- Ami3637_05235: tRNA-Gly [K14225]
- Ami3637_09635: tRNA-Gly [K14225]
- Ami3637_12875: tRNA-Gly [K14225]
- Ami3637_12880: tRNA-Gly [K14225]
- Ami3637_12945: tRNA-Gly [K14225]
- Ami3637_12950: tRNA-Gly [K14225]
- Ami3637_12500: tRNA-His [K14226]
- Ami3637_02115: tRNA-Ile [K14227]
- Ami3637_03370: tRNA-Ile [K14227]
- Ami3637_11970: tRNA-Ile [K14227]
- Ami3637_02095: tRNA-Leu [K14228]
- Ami3637_02155: tRNA-Leu [K14228]
- Ami3637_03605: tRNA-Leu [K14228]
- Ami3637_12215: tRNA-Leu [K14228]
- Ami3637_16000: tRNA-Leu [K14228]
- Ami3637_16005: tRNA-Leu [K14228]
- Ami3637_08030: tRNA-Lys [K14229]
- Ami3637_08035: tRNA-Lys [K14229]
- Ami3637_12890: tRNA-Lys [K14229]
- Ami3637_12965: tRNA-Lys [K14229]
- Ami3637_12220: tRNA-Met [K14230]
- Ami3637_12485: tRNA-Met [K14230]
- Ami3637_12915: tRNA-Ile [K14230]
- Ami3637_12920: tRNA-Phe [K14231]
- Ami3637_12980: tRNA-Phe [K14231]
- Ami3637_09350: tRNA-Pro [K14232]
- Ami3637_12910: tRNA-Pro [K14232]
- Ami3637_12975: tRNA-Pro [K14232]
- Ami3637_05980: tRNA-Ser [K14233]
- Ami3637_12895: tRNA-Ser [K14233]
- Ami3637_12900: tRNA-Ser [K14233]
- Ami3637_12970: tRNA-Ser [K14233]
- Ami3637_14305: tRNA-Ser [K14233]
- Ami3637_09345: tRNA-Thr [K14234]
- Ami3637_10720: tRNA-Thr [K14234]
- Ami3637_12865: tRNA-Thr [K14234]
- Ami3637_12935: tRNA-Thr [K14234]
- Ami3637_12905: tRNA-Trp [K14235]
- Ami3637_12870: tRNA-Tyr [K14236]
- Ami3637_12940: tRNA-Tyr [K14236]
- Ami3637_12490: tRNA-Val [K14237]
- Ami3637_12855: tRNA-Val [K14237]
- Ami3637_12925: tRNA-Val [K14237]
